Organism: Gregarina niphandrodes. Proteins placed by automatic annotation (unreviewed entries).

Member: tRNA (guanine(46)-N(7))-methyltransferase (EC 2.1.1.33). Genes: GNI_077060 (A0A023B6S7)
  guanosine(46) in tRNA + S-adenosyl-L-methionine = N(7)-methylguanosine(46) in tRNA + S-adenosyl-L-homocysteine [RHEA:42708]

Pathway: N(7)-methylguanine-tRNA biosynthesis (trna modification) in Gregarina niphandrodes.
